Carbohydrate-active enzymes of one genome, by CAZy family (locus or protein name [GenBank protein]).
Glycoside Hydrolases (GH) in 59 proteins; GlycosylTransferases (GT) in 34 proteins; Polysaccharide Lyases (PL) in 1 proteins; Carbohydrate Esterases (CE) in 3 proteins; Carbohydrate-Binding Modules (CBM) in 12 proteins

GH1
  RN606_13735 [WNM24406.1]
  RN606_10505 [WNM23788.1]
  RN606_01150 [WNM24786.1]
  RN606_06155 [WNM25733.1]
  RN606_10405 [WNM23769.1]
GH2
  RN606_07955 [WNM23300.1]
  RN606_00980 [WNM24756.1]
  RN606_13925 [WNM24443.1]
GH3
  RN606_10400 (PgmB) [WNM23768.1]
  RN606_12940 (fragment) [WNM25996.1]
  RN606_01215 [WNM24798.1]
  RN606_00500 [WNM24661.1]
  RN606_03185 [WNM25165.1]
  RN606_03195 [WNM25167.1]
  RN606_04575 [WNM25426.1]
  RN606_14215 [WNM24496.1]
  RN606_11395 (NagZ) [WNM23956.1]
  RN606_11665 [WNM24009.1]
  RN606_03200 [WNM25168.1]
GH6
  RN606_01000 [WNM24759.1]
GH13
  RN606_02240 [WNM24991.1]
  RN606_05570 [WNM25617.1]
  RN606_04035 [WNM25326.1]
  RN606_10445 [WNM23777.1]
  RN606_06105 (TreY) [WNM25723.1]
  RN606_01245 (GtfA) [WNM24804.1]
GH15
  RN606_03975 [WNM25314.1]
GH16
  RN606_05015 [WNM25510.1]
GH16+CBM13
  RN606_12430 [WNM24157.1]
GH30
  RN606_13745 [WNM24408.1]
GH31
  RN606_10245 [WNM23739.1]
  RN606_00890 (YicI) [WNM24738.1]
GH36
  RN606_13950 [WNM24448.1]
GH43
  RN606_05580 [WNM25619.1]
  RN606_10765 [WNM23835.1]
  RN606_10070 [WNM23704.1]
GH43+CBM91
  RN606_12965 [WNM24257.1]
  RN606_10390 [WNM23767.1]
GH51
  RN606_13005 [WNM24264.1]
  RN606_00125 [WNM24591.1]
  RN606_12930 [WNM24251.1]
GH64+CBM13
  RN606_12425 [WNM24156.1]
GH65
  RN606_02495 [WNM25036.1]
  RN606_05615 [WNM25626.1]
GH77
  RN606_03945 (MalQ) [WNM25308.1]
GH78
  RN606_10435 [WNM23775.1]
  RN606_10770 [WNM23836.1]
  RN606_04165 [WNM25351.1]
  RN606_01100 [WNM24779.1]
GH81
  RN606_12455 [WNM25991.1]
GH92
  RN606_02340 (fragment) [WNM25010.1]
GH94
  RN606_12750 [WNM24217.1]
GH127
  RN606_10250 [WNM23740.1]
GH184
  RN606_02920 [WNM25115.1]
GT2
  RN606_13550 [WNM24370.1]
  RN606_06595 [WNM25813.1]
  RN606_01760 [WNM24902.1]
  RN606_13545 [WNM24369.1]
  RN606_03210 [WNM25170.1]
  RN606_13515 [WNM24363.1]
  RN606_06870 [WNM25867.1]
  RN606_05010 [WNM25509.1]
  RN606_00875 [WNM24735.1]
  RN606_00400 [WNM24644.1]
  RN606_13495 [WNM24359.1]
  RN606_00640 [WNM24688.1]
  RN606_12445 [WNM24160.1]
GT4
  RN606_04595 [WNM25430.1]
  RN606_00885 [WNM24737.1]
  RN606_13520 [WNM24364.1]
  RN606_12670 [WNM24201.1]
  RN606_07530 (GlgA) [WNM23219.1]
  RN606_06230 [WNM25744.1]
  RN606_05025 [WNM25512.1]
  RN606_00870 [WNM24734.1]
  RN606_04600 [WNM25431.1]
  RN606_02335 [WNM25009.1]
  RN606_05030 [WNM25513.1]
GT28
  RN606_08200 [WNM23347.1]
GT35
  RN606_00220 [WNM24610.1]
GT39
  RN606_02410 [WNM25022.1]
GT51
  RN606_14015 [WNM24461.1]
  RN606_13055 [WNM24272.1]
GT119
  RN606_08205 [WNM23348.1]
GTnc
  RN606_01750 (fragment) [WNM24900.1]
  RN606_05020 [WNM25511.1]
  RN606_00860 [WNM24732.1]
  RN606_11015 [WNM23882.1]
PL42
  RN606_13530 [WNM24366.1]
CE4
  RN606_09925 [WNM23677.1]
CE7
  RN606_00915 [WNM24743.1]
CE9
  RN606_11380 (fragment) [WNM23953.1]
CBM2
  RN606_10360 [WNM23761.1]
CBM5+CBM5+GH18
  RN606_12420 [WNM24155.1]
CBM48+GH13
  RN606_10450 (GlgB) [WNM23778.1]
  RN606_06100 (TreZ) [WNM25722.1]
  RN606_10440 (GlgX) [WNM23776.1]
CBM50
  RN606_10905 [WNM23861.1]
  RN606_08300 [WNM23367.1]
CBM50+CBM50+CBM50+CBM50+GH23
  RN606_05945 [WNM25691.1]

The entry described above is Demequina sp. OYTSA14.